Organism: Dianthus caryophyllus
Source: CarnationCyc enzyme list, placed on PMN pathways by enzyme name (computationally predicted pathway/genome database)

Steps:
1. 1,2-dihydroxy-5-(methylsulfanyl)pent-1-en-3-one + dioxygen => H+ + 3-(methylsulfanyl)propanoate + formate + carbon monoxide (EC 1.13.11.53)
   enzyme: 1,2-dihydroxy-5-(methylthio)pent-1-en-3-one:oxygen oxidoreductase (formate- and CO-forming), encoded by DCA20940

Genes (1): DCA20940

The pathway described above is: 3-methylthiopropanoate biosynthesis

Identifier: PWY-5389
Synonyms: methylthiopropionate biosynthesis
Pathway class: Sulfur-Containing Secondary Compound Biosynthesis
Evidence in the reference record: computational

Summary (from the reference record of this pathway):
General Background 3-Methylthiopropionate is produced by several routes: (i) catabolism of methionine [PMID 479166], (ii) demethylation of dimethylsulfoniopropionate in bacteria [PMID 8899985] or (iii) a shunt route of the methylthiopropionate biosynthesis. In the latter route, represented here, 1,2-dihydroxy-3-keto-5-methylthiopentene is oxidized to formate and 3-methylthioproprionate. The purpose of this shunt route, also known as the off-pathway reaction of methionine salvage, is yet unknown; it has been postulated that it might provide a mechanism for regulating methionine levels in vivo [PMID 11371200]. This Pathway in Plants: In plants, the production of 3-methylthiopropionate remains uncertain. Indeed, this compound is cytotoxic to plant cells and has been reported in leaves of cassava infected by Xanthomonas campestris as a blight-inducing toxin. and is produced by phytopathogens and by soil-organisms for which it is described as an antimicrobial substance that also affects the growth of plant seedlings [PMID 12715879]. Key Notes on the plant Enzymes: The enzyme responsible for the formation of 3-S-methylmercaptopropionate is acireductone dioxygenase. This enzyme has been found in a number of species and has been shown to be involved in the catalysis of two reactions: the Fe2+-dependent conversion of 1,2-dihydroxy-5-(methylthio)pent-1-en-3-one into 2-oxo-4-methylthiobutanoate (EC 1.13.11.53) and the Ni2+-dependent conversion of the same substrate into 3-S-methylmercaptopropionate (EC 1.13.11.54) [PMID 16989860]. This enzyme has been characterized for Klebsiella pneumoniae (see acireductone dioxygenase [Ni(II)-requiring]) and in rice. The latter was shown to catalyze mostly the Fe2+-acireductone dioxygenase step. Indeed, this enzyme appears to have a preference for Fe2+ rather than Ni2+ suggesting it might be involved mostly in the methionine salvage I (bacteria and plants) rather than the shunt pathway producing the cytotoxic compound 3-S-methylthiopropionate [PMID 16297065].
